Prolactin signaling pathway - Panthera pardus (leopard)
KEGG pathway ppad04917
Organism: Panthera pardus (leopard) (Eukaryotes > Animals > Mammals > Carnivora)
Projected from a reference pathway through KEGG orthologs, so not all of it need apply to this organism.
Class: Organismal Systems > Endocrine system

[Interactions and regulation (reference wiring, genes placed by orthology)]
- PRL activates PRLR.
- PRLR activates JAK2.
- JAK2 activates SHC1 group (SHC1, SHC2, SHC3, SHC4).
- SHC1 group activates SRC and GRB2.
- SRC activates PIK3CB group (PIK3CB, PIK3CD, PIK3CA, PIK3R2, PIK3R3, PIK3R1).
- PIK3CB group activates Phosphatidylinositol-3,4,5-trisphosphate.
- Phosphatidylinositol-3,4,5-trisphosphate activates AKT3/AKT2/AKT1.
- AKT3/AKT2/AKT1 inhibits FOXO3 by phosphorylation.
- FOXO3 induces expression of GALT.
- GRB2 activates SOS1/SOS2.
- SOS1/SOS2 activates HRAS/KRAS/NRAS.
- HRAS/KRAS/NRAS activates RAF1 and MAPK8/MAPK10/MAPK9.
- MAPK8/MAPK10/MAPK9 activates MAPK11 group (MAPK11, MAPK12, MAPK14, MAPK13).
- MAPK11 group activates MAPK1/MAPK3.
- MAPK1/MAPK3 indirectly activates FOS.
- FOS induces expression of CCND1.
- RAF1 activates MAP2K1/MAP2K2 by phosphorylation.
- RAF1 activates PIK3CB group.
- RAF1 activates Phosphatidylinositol-3,4,5-trisphosphate.
- AKT3/AKT2/AKT1 inhibits GSK3B by phosphorylation.
- GSK3B inhibits CCND1 by phosphorylation.
- MAP2K1/MAP2K2 activates MAPK1/MAPK3 by phosphorylation.
- JAK2 activates STAT1 group (STAT1, STAT3, STAT5A, 109258541 [STAT5B]).
- STAT1 group induces expression of CCND1, CISH, TNFSF11, ELF5, CSN2, LHCGR, ESR1/ESR2, IRF1, TH, PRLR, SLC2A2, GCK, CCND2 and INS.
- CISH inhibits PRLR.
- SOCS1 group (SOCS1, SOCS2, SOCS3, SOCS4, SOCS5, SOCS7, SOCS6) inhibits JAK2 and STAT1 group.
- TNFSF11 activates TNFRSF11A.
- TNFRSF11A indirectly activates NFKB1/RELA.
- NFKB1/RELA induces expression of CCND1.
- CGA/LHB activates LHCGR.
- LHCGR indirectly activates CYP17A1.

[Genes]
- TH (109259420): tyrosine 3-monooxygenase [K00501; EC 1.14.16.2]
- CYP17A1 (109272832): steroid 17alpha-monooxygenase / 17alpha-hydroxyprogesterone deacetylase [K00512; EC 1.14.14.19, 1.14.14.32]
- PIK3CB (109259912): phosphatidylinositol 4,5-bisphosphate 3-kinase catalytic subunit beta isoform [K00922; EC 2.7.1.153]
- PIK3CD (109274075): phosphatidylinositol 4,5-bisphosphate 3-kinase catalytic subunit delta isoform isoform X1 [K00922; EC 2.7.1.153]
- PIK3CA (109275159): phosphatidylinositol 4,5-bisphosphate 3-kinase catalytic subunit alpha isoform [K00922; EC 2.7.1.153]
- GALT (109252008): UDPglucose--hexose-1-phosphate uridylyltransferase [K00965; EC 2.7.7.12]
- NFKB1 (109247385): nuclear factor NF-kappa-B p105 subunit isoform X1 [K02580]
- PIK3R2 (109247606): phosphatidylinositol 3-kinase regulatory subunit beta [K02649]
- PIK3R3 (109266953): phosphatidylinositol 3-kinase regulatory subunit gamma [K02649]
- PIK3R1 (109275060): phosphatidylinositol 3-kinase regulatory subunit alpha isoform X1 [K02649]
- HRAS (109259759): GTPase HRas [K02833]
- GSK3B (109266441): glycogen synthase kinase-3 beta isoform X1 [K03083; EC 2.7.11.26]
- SOS1 (109265500): son of sevenless homolog 1 isoform X1 [K03099]
- SOS2 (109268505): son of sevenless homolog 2 isoform X1 [K03099]
- LHCGR (109247804): lutropin-choriogonadotropic hormone receptor isoform X1 [K04248]
- GRB2 (109276940): growth factor receptor-bound protein 2 [K04364]
- RAF1 (109257492): RAF proto-oncogene serine/threonine-protein kinase isoform X1 [K04366; EC 2.7.11.1]
- MAP2K1 (109262816): dual specificity mitogen-activated protein kinase kinase 1 isoform X1 [K04368; EC 2.7.12.2]
- MAP2K2 (109255967): dual specificity mitogen-activated protein kinase kinase 2 isoform X1 [K04369; EC 2.7.12.2]
- MAPK1 (109259699): mitogen-activated protein kinase 1 [K04371; EC 2.7.11.24]
- MAPK3 (109261343): mitogen-activated protein kinase 3 [K04371; EC 2.7.11.24]
- FOS (109253856): proto-oncogene c-Fos [K04379]
- MAPK8 (109264550): mitogen-activated protein kinase 8 isoform X1 [K04440; EC 2.7.11.24]
- MAPK10 (109276314): mitogen-activated protein kinase 10 isoform X1 [K04440; EC 2.7.11.24]
- MAPK9 (109278973): mitogen-activated protein kinase 9 isoform X1 [K04440; EC 2.7.11.24]
- MAPK11 (109265257): LOW QUALITY PROTEIN: mitogen-activated protein kinase 11 [K04441; EC 2.7.11.24]
- MAPK12 (109265767): mitogen-activated protein kinase 12 isoform X1 [K04441; EC 2.7.11.24]
- MAPK14 (109271512): mitogen-activated protein kinase 14 isoform X1 [K04441; EC 2.7.11.24]
- MAPK13 (109271515): mitogen-activated protein kinase 13 isoform X1 [K04441; EC 2.7.11.24]
- JAK2 (109275494): tyrosine-protein kinase JAK2 isoform X1 [K04447; EC 2.7.10.2]
- AKT3 (109251379): RAC-gamma serine/threonine-protein kinase isoform X1 [K04456; EC 2.7.11.1]
- AKT2 (109256570): RAC-beta serine/threonine-protein kinase [K04456; EC 2.7.11.1]
- AKT1 (109257810): RAC-alpha serine/threonine-protein kinase isoform X1 [K04456; EC 2.7.11.1]
- CCND1 (109246902): G1/S-specific cyclin-D1 [K04503]
- INS (109259395): insulin [K04526]
- STAT3 (109258518): signal transducer and activator of transcription 3 isoform X1 [K04692]
- SOCS1 (109278321): suppressor of cytokine signaling 1 [K04694]
- SOCS2 (109265338): suppressor of cytokine signaling 2 [K04695]
- SOCS3 (109276855): suppressor of cytokine signaling 3 isoform X1 [K04696]
- SOCS4 (109268440): suppressor of cytokine signaling 4 [K04697]
- SOCS5 (109245358): suppressor of cytokine signaling 5 [K04698]
- SOCS7 (109247383): suppressor of cytokine signaling 7 isoform X1 [K04699]
- SOCS6 (109256853): suppressor of cytokine signaling 6 [K04699]
- CISH (109247857): cytokine-inducible SH2-containing protein [K04701]
- RELA (109246747): transcription factor p65 isoform X1 [K04735]
- PRLR (109267715): prolactin receptor [K05081]
- TNFRSF11A (109275640): tumor necrosis factor receptor superfamily member 11A [K05147]
- PRL (109252661): prolactin [K05439]
- TNFSF11 (109265885): tumor necrosis factor ligand superfamily member 11 [K05473]
- SRC (109272472): proto-oncogene tyrosine-protein kinase Src isoform X1 [K05704; EC 2.7.10.2]
- SHC1 (109256269): SHC-transforming protein 1 isoform X1 [K06279]
- SLC2A2 (109275126): solute carrier family 2, facilitated glucose transporter member 2 isoform X1 [K07593]
- KRAS (109268745): GTPase KRas isoform X1 [K07827]
- NRAS (109272105): GTPase NRas [K07828]
- LHB (109252872): lutropin subunit beta [K08521]
- CGA (109263275): glycoprotein hormones alpha chain [K08522]
- ESR1 (109256413): estrogen receptor alpha [K08550]
- ESR2 (109268341): estrogen receptor beta [K08551]
- FOXO3 (109263506): forkhead box protein O3 [K09408]
- IRF1 (109250891): interferon regulatory factor 1 [K09444]
- CCND2 (109276198): G1/S-specific cyclin-D2 [K10151]
- STAT1 (109274693): signal transducer and activator of transcription 1-alpha/beta [K11220]
- STAT5A (109258519): signal transducer and activator of transcription 5A [K11223]
- 109258541: signal transducer and activator of transcription 5B [K11224]
- GCK (109267871): glucokinase [K12407; EC 2.7.1.2]
- ELF5 (109279170): E74-like factor 5 [K17101]
- CSN2 (109275039): beta-casein [K17107]
- SHC2 (109257730): SHC-transforming protein 2 isoform X1 [K17447]
- SHC3 (109275536): SHC-transforming protein 3 isoform X1 [K17448]
- SHC4 (109263016): SHC-transforming protein 4 [K17449]
